Organism: Thalassotalea piscium. Proteins placed by automatic annotation (unreviewed entries).

Sub-pathway: D-ribose 5-phosphate from D-ribulose 5-phosphate (non-oxidative stage)
Step 1 of 1: ribose-5-phosphate isomerase (EC 5.3.1.6). Genes: rpiA (HNQ55_000299, A0A7X0NE85)
  aldehydo-D-ribose 5-phosphate = D-ribulose 5-phosphate [RHEA:14657]

Sub-pathway: D-glyceraldehyde 3-phosphate and beta-D-fructose 6-phosphate from D-ribose 5-phosphate and D-xylulose 5-phosphate (non-oxidative stage)
Step 2 of 3: transaldolase (EC 2.2.1.2). Genes: tal (HNQ55_001499, A0A7X0NGF8), tal (HNQ55_001749, A0A7X0TTH5)
  D-sedoheptulose 7-phosphate + D-glyceraldehyde 3-phosphate = D-erythrose 4-phosphate + beta-D-fructose 6-phosphate [RHEA:17053]

Sub-pathway: D-ribulose 5-phosphate from D-glucose 6-phosphate (oxidative stage)
Step 1 of 3: glucose-6-phosphate dehydrogenase (NADP(+)) (EC 1.1.1.49); glucose-6-phosphate dehydrogenase [NAD(P)(+)] (EC 1.1.1.363). Genes: zwf (HNQ55_000792, A0A7X0NF64)
  D-glucose 6-phosphate + NADP(+) = 6-phospho-D-glucono-1,5-lactone + NADPH + H(+) [RHEA:15841]
Step 2 of 3: 6-phosphogluconolactonase (EC 3.1.1.31). Genes: pgl (HNQ55_000793, A0A7X0NF47)
  6-phospho-D-glucono-1,5-lactone + H2O = 6-phospho-D-gluconate + H(+) [RHEA:12556]
Step 3 of 3: phosphogluconate dehydrogenase (NADP(+)-dependent, decarboxylating) (EC 1.1.1.44). Genes: HNQ55_000797 (A0A7X0TSQ7)
  6-phospho-D-gluconate + NADP(+) = D-ribulose 5-phosphate + CO2 + NADPH [RHEA:10116]

Pathway: pentose phosphate pathway (carbohydrate degradation) in Thalassotalea piscium.
